Pathway: Nicotinate and nicotinamide metabolism - Mesoplasma lactucae
KEGG pathway mlac00760
Organism: Mesoplasma lactucae (Prokaryotes > Bacteria > Mycoplasmatota > Mesoplasma)
The steps and any description are KEGG's general ones. This genome's genes are matched to them by orthology.
Class: Metabolism > Metabolism of cofactors and vitamins

Reactions
* Nicotinate D-ribonucleotide <=> Deamino-NAD+. ATP + Nicotinate D-ribonucleotide <=> Diphosphate + Deamino-NAD+ (R03005, EC 2.7.7.18). Catalysed by nicotinate-nucleotide adenylyltransferase: nadD (CP520_01565).
* Deamino-NAD+ => NAD+. ATP + Deamino-NAD+ + Ammonia <=> AMP + Diphosphate + NAD+ (R00189, EC 6.3.1.5). Catalysed by NAD+ synthase: nadE (CP520_00965).
* Nicotinate D-ribonucleotide <=> Nicotinate. Nicotinate D-ribonucleotide + Diphosphate + ADP + Orthophosphate <=> Nicotinate + 5-Phospho-alpha-D-ribose 1-diphosphate + ATP + H2O + H+ (R01724, EC 6.3.4.21). Catalysed by nicotinate phosphoribosyltransferase: CP520_02245.
* Nicotinate D-ribonucleoside <=> Nicotinate. Nicotinate D-ribonucleoside + Orthophosphate <=> Nicotinate + alpha-D-Ribose 1-phosphate + H+ (R02295, EC 2.4.2.1). Catalysed by purine-nucleoside phosphorylase: deoD (CP520_00395).
* Nicotinamide D-ribonucleotide <=> NAD+. ATP + Nicotinamide D-ribonucleotide <=> Diphosphate + NAD+ (R00137, EC 2.7.7.18). Catalysed by nicotinate-nucleotide adenylyltransferase: nadD.
* NAD+ => NADP+. ATP + NAD+ <=> ADP + NADP+ (R00104, EC 2.7.1.23). Catalysed by NAD+ kinase: CP520_00480.
* Nicotinamide-beta-riboside <=> Nicotinamide. Nicotinamide-beta-riboside + Orthophosphate <=> Nicotinamide + alpha-D-Ribose 1-phosphate (R02294, EC 2.4.2.1). Catalysed by purine-nucleoside phosphorylase: deoD.
